One subsystem of AGORA2 Streptococcus mutans ERR2221174, a genome-scale metabolic model of Streptococcus mutans ERR2221174, version 2.01: 18 reactions and 2 genes.

1. Hydrolysis of L-alanyl-L-aspartate, EC 3.4.11.23
   L-alanyl-L-aspartate + H2O <=> L-alanine + L-aspartate  (cytosol)
   Genes: ERR2221174.contigs.RAST.CDS.1913 or ERR2221174.contigs.RAST.CDS.961

2. Hydrolysis of L-alanyl-L-glutamine, EC 3.4.11.23
   L-alanyl-L-glutamine + H2O <=> L-alanine + L-glutamine  (cytosol)
   Genes: ERR2221174.contigs.RAST.CDS.1913 or ERR2221174.contigs.RAST.CDS.961

3. Hydrolysis of L-alanyl-L-glutamate, EC 3.4.11.23
   L-alanyl-L-glutamate + H2O <=> L-alanine + L-glutamate  (cytosol)
   Genes: ERR2221174.contigs.RAST.CDS.1913 or ERR2221174.contigs.RAST.CDS.961

4. Hydrolysis of L-alanylglycine, EC 3.4.11.23
   L-alanylglycine + H2O <=> L-alanine + Glycine  (cytosol)
   Genes: ERR2221174.contigs.RAST.CDS.1913 or ERR2221174.contigs.RAST.CDS.961

5. Hydrolysis of L-alanyl-L-histidine, EC 3.4.11.23
   L-alanyl-L-histidine + H2O <=> L-alanine + L-histidine  (cytosol)
   Genes: ERR2221174.contigs.RAST.CDS.1913 or ERR2221174.contigs.RAST.CDS.961

6. Hydrolysis of L-alanyl-L-leucine, EC 3.4.11.23
   L-alanyl-L-leucine + H2O <=> L-alanine + L-leucine  (cytosol)
   Genes: ERR2221174.contigs.RAST.CDS.1913 or ERR2221174.contigs.RAST.CDS.961

7. Hydrolysis of L-alanyl-L-threonine, EC 3.4.11.23
   L-alanyl-L-threonine + H2O <=> L-alanine + L-threonine  (cytosol)
   Genes: ERR2221174.contigs.RAST.CDS.1913 or ERR2221174.contigs.RAST.CDS.961

8. Hydrolysis of L-methionyl-L-alanine, EC 3.4.11.23
   H2O + L-methionyl-L-alanine <=> L-alanine + L-methionine  (cytosol)
   Genes: ERR2221174.contigs.RAST.CDS.1913 or ERR2221174.contigs.RAST.CDS.961

9. Hydrolysis of Glycyl-L-methionine, EC 3.4.11.23
   Glycyl-L-methionine + H2O <=> Glycine + L-methionine  (cytosol)
   Genes: ERR2221174.contigs.RAST.CDS.1913 or ERR2221174.contigs.RAST.CDS.961

10. Hydrolysis of Glycyl-L-asparagine, EC 3.4.11.23
   Glycyl-L-asparagine + H2O <=> L-asparagine + Glycine  (cytosol)
   Genes: ERR2221174.contigs.RAST.CDS.1913 or ERR2221174.contigs.RAST.CDS.961

11. Hydrolysis of Glycyl-L-aspartate, EC 3.4.11.23
   Glycyl-L-aspartate + H2O <=> L-aspartate + Glycine  (cytosol)
   Genes: ERR2221174.contigs.RAST.CDS.1913 or ERR2221174.contigs.RAST.CDS.961

12. Hydrolysis of Glycyl-L-glutamine, EC 3.4.11.23
   Glycyl-L-glutamine + H2O <=> L-glutamine + Glycine  (cytosol)
   Genes: ERR2221174.contigs.RAST.CDS.1913 or ERR2221174.contigs.RAST.CDS.961

13. Hydrolysis of Glycyl-L-glutamate, EC 3.4.11.23
   Glycyl-L-glutamate + H2O <=> L-glutamate + Glycine  (cytosol)
   Genes: ERR2221174.contigs.RAST.CDS.1913 or ERR2221174.contigs.RAST.CDS.961

14. Hydrolysis of Glycylleucine, EC 3.4.11.2
   Glycylleucine + H2O <=> Glycine + L-leucine  (cytosol)
   Genes: ERR2221174.contigs.RAST.CDS.1913 or ERR2221174.contigs.RAST.CDS.961

15. Hydrolysis of Glycylphenylalanine, EC 3.4.11.2
   Glycylphenylalanine + H2O <=> Glycine + L-phenylalanine  (cytosol)
   Genes: ERR2221174.contigs.RAST.CDS.1913 or ERR2221174.contigs.RAST.CDS.961

16. Hydrolysis of Prolylglycine, EC 3.4.13.18
   Glycylproline + H2O <=> Glycine + L-proline  (cytosol)
   Genes: ERR2221174.contigs.RAST.CDS.1913 or ERR2221174.contigs.RAST.CDS.961

17. Hydrolysis of Glycyl-L-tyrosine, EC 3.4.11.23
   Glycyl-L-tyrosine + H2O <=> Glycine + L-tyrosine  (cytosol)
   Genes: ERR2221174.contigs.RAST.CDS.1913 or ERR2221174.contigs.RAST.CDS.961

18. Gly-Cys aminopeptidase
   Gly-Cys + H2O => L-cysteine + Glycine  (cytosol)
   Genes: ERR2221174.contigs.RAST.CDS.1913 or ERR2221174.contigs.RAST.CDS.961

Genes: ERR2221174.contigs.RAST.CDS.1913, ERR2221174.contigs.RAST.CDS.961

Subsystem: Peptide metabolism